Organism: Mycobacterium longobardum. Proteins placed by automatic annotation (unreviewed entries).

Sub-pathway: L-valine from pyruvate
Step 1 of 4: acetolactate synthase (EC 2.2.1.6). Genes: AWC16_18410 (A0A1X1YCM9), AWC16_13200 (A0A1X1YHW0), AWC16_10940 (A0A1X1YKC7), AWC16_10935 (A0A1X1YKG9), AWC16_07710 (A0A1X1YMP0)
  2 pyruvate + H(+) = (2S)-2-acetolactate + CO2 [RHEA:25249]
Step 2 of 4: ketol-acid reductoisomerase (NADP(+)) (EC 1.1.1.86); ketol-acid reductoisomerase [NAD(P)(+)] (EC 1.1.1.383). Genes: ilvC (AWC16_10945, A0A1X1YKM8)
  (2R)-2,3-dihydroxy-3-methylbutanoate + NADP(+) = (2S)-2-acetolactate + NADPH + H(+) [RHEA:22068]
  (2R,3R)-2,3-dihydroxy-3-methylpentanoate + NADP(+) = (S)-2-ethyl-2-hydroxy-3-oxobutanoate + NADPH + H(+) [RHEA:13493]
Step 3 of 4: dihydroxy-acid dehydratase (EC 4.2.1.9). Genes: ilvD (AWC16_01405, A0A1X1Y5Q5)
  (2R,3R)-2,3-dihydroxy-3-methylpentanoate = (S)-3-methyl-2-oxopentanoate + H2O [RHEA:27694]
  (2R)-2,3-dihydroxy-3-methylbutanoate = 3-methyl-2-oxobutanoate + H2O [RHEA:24809]
Step 4 of 4: branched-chain-amino-acid transaminase (EC 2.6.1.42). Genes: AWC16_08120 (A0A1X1YMM8)
  L-leucine + 2-oxoglutarate = 4-methyl-2-oxopentanoate + L-glutamate [RHEA:18321]
  L-isoleucine + 2-oxoglutarate = (S)-3-methyl-2-oxopentanoate + L-glutamate [RHEA:24801]
  L-valine + 2-oxoglutarate = 3-methyl-2-oxobutanoate + L-glutamate [RHEA:24813]

Pathway: L-valine biosynthesis (amino-acid biosynthesis) in Mycobacterium longobardum.
